A KEGG organism pathway
Organism: Thermotoga sp. RQ2 (Prokaryotes > Bacteria > Thermotogota > Thermotoga)
Projected from a reference pathway through KEGG orthologs, so not all of it need apply to this organism.

[Reaction sequence 1]
1) Glycine + Lipoylprotein <=> [Protein]-S8-aminomethyldihydrolipoyllysine + CO2 (R03425, EC 1.4.4.2). Catalysed by glycine cleavage system P protein (glycine dehydrogenase) subunit 1: TRQ2_0735; glycine cleavage system P protein (glycine dehydrogenase) subunit 2: TRQ2_0734.
2) [Protein]-S8-aminomethyldihydrolipoyllysine + Tetrahydrofolate <=> Dihydrolipoylprotein + 5,10-Methylenetetrahydrofolate + Ammonia (R04125, EC 2.1.2.10). Catalysed by glycine cleavage system T protein (aminomethyltransferase): TRQ2_0737.
3) Dihydrolipoylprotein <=> Lipoylprotein. Dihydrolipoylprotein + NAD+ <=> Lipoylprotein + NADH + H+ (R03815, EC 1.8.1.4). Catalysed by dihydrolipoyl dehydrogenase: TRQ2_0546.
4) From the substrate of step 2: Glycine + Tetrahydrofolate => Ammonia + 5,10-Methylenetetrahydrofolate. Glycine + Tetrahydrofolate + NAD+ <=> 5,10-Methylenetetrahydrofolate + Ammonia + CO2 + NADH + H+ (R01221, EC 1.4.1.27). Catalysed by glycine cleavage system P protein (glycine dehydrogenase) subunit 1: TRQ2_0735; glycine cleavage system P protein (glycine dehydrogenase) subunit 2: TRQ2_0734; dihydrolipoyl dehydrogenase: TRQ2_0546; glycine cleavage system T protein (aminomethyltransferase): TRQ2_0737; glycine cleavage system H protein: TRQ2_0736.

[Further reactions]
  Octanoyl-[acp] => [Glycine cleavage system H]-N6-octanoyl-L-lysine. Octanoyl-[acp] + Glycine cleavage system H <=> [Glycine cleavage system H]-N6-octanoyl-L-lysine + Acyl-carrier protein (R12428, EC 2.3.1.181). Catalysed by lipoyl(octanoyl) transferase: TRQ2_0220.
  Enzyme N6-(dihydrolipoyl)lysine <=> Enzyme N6-(lipoyl)lysine. Enzyme N6-(dihydrolipoyl)lysine + NAD+ <=> Enzyme N6-(lipoyl)lysine + NADH + H+ (R07618, EC 1.8.1.4). Catalysed by dihydrolipoyl dehydrogenase: TRQ2_0546.
  [Glycine cleavage system H]-N6-octanoyl-L-lysine <=> Dihydrolipoylprotein (R12691). Catalysed by lipoyl synthase: TRQ2_0942; lipoyl synthase: TRQ2_0705.

This pathway is Lipoic acid metabolism - Thermotoga sp. RQ2.
KEGG pathway trq00785
Class: Metabolism > Metabolism of cofactors and vitamins

[Modules complete in this genome]
  Glycine cleavage system (M00621)
  Pyruvate oxidation, pyruvate => acetyl-CoA (M00307)
